phenylpropanoid biosynthesis

Organism: Sorghum bicolor
Source: SorghumCyc 1.0.1 (computationally predicted pathway/genome database)

Steps:
1. coenzyme A + 4-coumarate + ATP => coumaroyl-CoA + diphosphate + AMP (EC 6.2.1.12; 4-COUMARATE--COA-LIGASE-RXN)
   enzyme: 4-coumarate--CoA ligase 1, putative, encoded by Sb03g035250.1 (SB03G035250.1), Sb03g035250.2 (SB03G035250.2), Sb03g042910.1 (SB03G042910.1), Sb02g001045.1 (SB02G001045.1), Sb02g001050.1 (SB02G001050.1), Sb02g020270.1 (SB02G020270.1), Sb01g046790.1 (SB01G046790.1), Sb01g046790.2 (SB01G046790.2), Sb01g047615.1 (SB01G047615.1), Sb01g016420.1 (SB01G016420.1), Sb01g016630.1 (SB01G016630.1), Sb01g048050.1 (SB01G048050.1), Sb01g048080.1 (SB01G048080.1), Sb01g048090.1 (SB01G048090.1), Sb01g048200.1 (SB01G048200.1), Sb10g009600.1 (SB10G009600.1), Sb10g009610.1 (SB10G009610.1), Sb10g010940.1 (SB10G010940.1), Sb10g012080.1 (SB10G012080.1), Sb01g048390.1 (SB01G048390.1), Sb10g026130.1 (SB10G026130.1), Sb01g027820.1 (SB01G027820.1), Sb07g007810.1 (SB07G007810.1), Sb07g022040.1 (SB07G022040.1), Sb06g016630.1 (SB06G016630.1), Sb06g032750.1 (SB06G032750.1), Sb06g033410.1 (SB06G033410.1), Sb04g001460.1 (SB04G001460.1), Sb04g005210.1 (SB04G005210.1), Sb01g037600.1 (SB01G037600.1), Sb01g037610.1 (SB01G037610.1), Sb04g031010.1 (SB04G031010.1), Sb03g000610.1 (SB03G000610.1)
2. shikimate + coumaroyl-CoA => 4-coumaroylshikimate + coenzyme A (EC 2.3.1.133; 2.3.1.133-RXN)
   no enzyme is linked to this step in the database
3. 4-coumaroylshikimate + NADPH + O2 => caffeoylshikimate + NADP+ + H2O (EC 1.14.13.36; RXN-2581)
   no enzyme is linked to this step in the database
4. caffeoylshikimate + coenzyme A => caffeoyl-CoA + shikimate (EC 3.1.2.-; RXN-2621)
   no enzyme is linked to this step in the database
5. quinate + coumaroyl-CoA => 4-coumaroylquinate + coenzyme A (EC 2.3.1.133; RXN-2601)
   no enzyme is linked to this step in the database
   follows step 1
6. 4-coumaroylquinate + NADPH + O2 => caffeoylquinate + NADP+ + H2O (EC 1.14.13.36; RXN-2583)
   no enzyme is linked to this step in the database
7. caffeoylquinate + coenzyme A => caffeoyl-CoA + quinate (EC 3.1.2.-; RXN-2622)
   no enzyme is linked to this step in the database
8. caffeoyl-CoA + S-adenosyl-L-methionine => S-adenosyl-L-homocysteine + feruloyl-CoA (EC 2.1.1.104; CAFFEOYL-COA-O-METHYLTRANSFERASE-RXN)
   enzyme: caffeoyl-CoA O-methyltransferase, encoded by Sb10g004540.1 (SB10G004540.1), Sb07g028530.1 (SB07G028530.1), Sb07g028520.1 (SB07G028520.1), Sb07g028490.1 (SB07G028490.1), Sb07g028360.1 (SB07G028360.1), Sb07g003580.1 (SB07G003580.1), Sb02g027930.1 (SB02G027930.1)
   follows step 4
9. feruloyl-CoA + NADPH => coniferyl aldehyde + NADP+ + coenzyme A (EC 1.2.1.44; RXN-1106)
   enzyme: leucoanthocyanidin reductase, putative, encoded by Sb03g006250.1 (SB03G006250.1), Sb03g007400.1 (SB03G007400.1), Sb03g009840.1 (SB03G009840.1), Sb03g009840.2 (SB03G009840.2), Sb03g011580.1 (SB03G011580.1), Sb03g022910.1 (SB03G022910.1), Sb03g022920.1 (SB03G022920.1), Sb03g022940.1 (SB03G022940.1), Sb03g022970.1 (SB03G022970.1), Sb03g028880.1 (SB03G028880.1), Sb03g028890.1 (SB03G028890.1), Sb03g038620.1 (SB03G038620.1), Sb03g038630.1 (SB03G038630.1), Sb03g038640.1 (SB03G038640.1), Sb03g041250.1 (SB03G041250.1), Sb02g014910.1 (SB02G014910.1), Sb02g028580.1 (SB02G028580.1), Sb02g028590.1 (SB02G028590.1), Sb02g028600.1 (SB02G028600.1), Sb02g028610.1 (SB02G028610.1), Sb02g028620.1 (SB02G028620.1), Sb02g028700.1 (SB02G028700.1), Sb01g044880.1 (SB01G044880.1), Sb01g044900.1 (SB01G044900.1), Sb01g046720.1 (SB01G046720.1), Sb01g003470.1 (SB01G003470.1), Sb01g003480.1 (SB01G003480.1), Sb10g005700.1 (SB10G005700.1), Sb10g024470.1 (SB10G024470.1), Sb10g024480.1 (SB10G024480.1), Sb10g024490.1 (SB10G024490.1), Sb10g024490.2 (SB10G024490.2), Sb10g024500.1 (SB10G024500.1), Sb10g024510.1 (SB10G024510.1), Sb10g024520.1 (SB10G024520.1), Sb10g027560.1 (SB10G027560.1), Sb10g027560.2 (SB10G027560.2), Sb10g027560.3 (SB10G027560.3), Sb09g003710.1 (SB09G003710.1), Sb07g005070.1 (SB07G005070.1), Sb07g021680.1 (SB07G021680.1), Sb07g027340.1 (SB07G027340.1), Sb06g026100.1 (SB06G026100.1), Sb06g026100.2 (SB06G026100.2), Sb06g029520.1 (SB06G029520.1), Sb06g029540.1 (SB06G029540.1), Sb06g029540.2 (SB06G029540.2), Sb06g029540.3 (SB06G029540.3), Sb06g029550.1 (SB06G029550.1), Sb06g029560.1 (SB06G029560.1), Sb06g029570.1 (SB06G029570.1), Sb06g029580.1 (SB06G029580.1), Sb06g029590.1 (SB06G029590.1), Sb06g029600.1 (SB06G029600.1), Sb06g029610.1 (SB06G029610.1), Sb06g029620.1 (SB06G029620.1), Sb06g029630.1 (SB06G029630.1), Sb05g020500.1 (SB05G020500.1), Sb04g004290.1 (SB04G004290.1), Sb04g005510.1 (SB04G005510.1), Sb04g005550.1 (SB04G005550.1), Sb04g011550.1 (SB04G011550.1), Sb04g036770.1 (SB04G036770.1), Sb04g036780.1 (SB04G036780.1)
10. coniferyl aldehyde + NADPH + O2 => 5-hydroxy-coniferaldehyde + NADP+ + H2O (EC 1.14.13.-; RXN-1142)
   no enzyme is linked to this step in the database
11. 5-hydroxy-coniferaldehyde + S-adenosyl-L-methionine => S-adenosyl-L-homocysteine + sinapaldehyde (EC 2.1.1.68; RXN-1143)
   no enzyme is linked to this step in the database
12. sinapaldehyde + NADPH => sinapyl-alcohol + NADP+ (EC 1.1.1.195; RXN-1125)
   enzyme: mannitol dehydrogenase, putative, encoded by Sb02g024190.1 (SB02G024190.1), Sb02g024200.1 (SB02G024200.1), Sb02g024210.1 (SB02G024210.1), Sb02g024220.1 (SB02G024220.1), Sb10g006270.1 (SB10G006270.1), Sb10g006280.1 (SB10G006280.1), Sb10g006290.1 (SB10G006290.1), Sb10g006300.1 (SB10G006300.1), Sb10g006310.1 (SB10G006310.1), Sb08g016410.1 (SB08G016410.1), Sb07g006090.1 (SB07G006090.1), Sb06g001430.1 (SB06G001430.1), Sb06g028240.1 (SB06G028240.1), Sb04g005950.1 (SB04G005950.1), Sb04g005950.2 (SB04G005950.2)
13. coniferyl aldehyde + NADPH => coniferyl alcohol + NADP+ (EC 1.1.1.195; RXN-2602)
   enzyme: mannitol dehydrogenase, putative, encoded by Sb02g024190.1 (SB02G024190.1), Sb02g024200.1 (SB02G024200.1), Sb02g024210.1 (SB02G024210.1), Sb02g024220.1 (SB02G024220.1), Sb10g006270.1 (SB10G006270.1), Sb10g006280.1 (SB10G006280.1), Sb10g006290.1 (SB10G006290.1), Sb10g006300.1 (SB10G006300.1), Sb10g006310.1 (SB10G006310.1), Sb08g016410.1 (SB08G016410.1), Sb07g006090.1 (SB07G006090.1), Sb06g001430.1 (SB06G001430.1), Sb06g028240.1 (SB06G028240.1), Sb04g005950.1 (SB04G005950.1), Sb04g005950.2 (SB04G005950.2)
   follows step 9
14. coumaroyl-CoA + NADPH => coumaraldehyde + NADP+ + coenzyme A (EC 1.2.1.44; RXN-1101)
   enzyme: leucoanthocyanidin reductase, putative, encoded by Sb03g006250.1 (SB03G006250.1), Sb03g007400.1 (SB03G007400.1), Sb03g009840.1 (SB03G009840.1), Sb03g009840.2 (SB03G009840.2), Sb03g011580.1 (SB03G011580.1), Sb03g022910.1 (SB03G022910.1), Sb03g022920.1 (SB03G022920.1), Sb03g022940.1 (SB03G022940.1), Sb03g022970.1 (SB03G022970.1), Sb03g028880.1 (SB03G028880.1), Sb03g028890.1 (SB03G028890.1), Sb03g038620.1 (SB03G038620.1), Sb03g038630.1 (SB03G038630.1), Sb03g038640.1 (SB03G038640.1), Sb03g041250.1 (SB03G041250.1), Sb02g014910.1 (SB02G014910.1), Sb02g028580.1 (SB02G028580.1), Sb02g028590.1 (SB02G028590.1), Sb02g028600.1 (SB02G028600.1), Sb02g028610.1 (SB02G028610.1), Sb02g028620.1 (SB02G028620.1), Sb02g028700.1 (SB02G028700.1), Sb01g044880.1 (SB01G044880.1), Sb01g044900.1 (SB01G044900.1), Sb01g046720.1 (SB01G046720.1), Sb01g003470.1 (SB01G003470.1), Sb01g003480.1 (SB01G003480.1), Sb10g005700.1 (SB10G005700.1), Sb10g024470.1 (SB10G024470.1), Sb10g024480.1 (SB10G024480.1), Sb10g024490.1 (SB10G024490.1), Sb10g024490.2 (SB10G024490.2), Sb10g024500.1 (SB10G024500.1), Sb10g024510.1 (SB10G024510.1), Sb10g024520.1 (SB10G024520.1), Sb10g027560.1 (SB10G027560.1), Sb10g027560.2 (SB10G027560.2), Sb10g027560.3 (SB10G027560.3), Sb09g003710.1 (SB09G003710.1), Sb07g005070.1 (SB07G005070.1), Sb07g021680.1 (SB07G021680.1), Sb07g027340.1 (SB07G027340.1), Sb06g026100.1 (SB06G026100.1), Sb06g026100.2 (SB06G026100.2), Sb06g029520.1 (SB06G029520.1), Sb06g029540.1 (SB06G029540.1), Sb06g029540.2 (SB06G029540.2), Sb06g029540.3 (SB06G029540.3), Sb06g029550.1 (SB06G029550.1), Sb06g029560.1 (SB06G029560.1), Sb06g029570.1 (SB06G029570.1), Sb06g029580.1 (SB06G029580.1), Sb06g029590.1 (SB06G029590.1), Sb06g029600.1 (SB06G029600.1), Sb06g029610.1 (SB06G029610.1), Sb06g029620.1 (SB06G029620.1), Sb06g029630.1 (SB06G029630.1), Sb05g020500.1 (SB05G020500.1), Sb04g004290.1 (SB04G004290.1), Sb04g005510.1 (SB04G005510.1), Sb04g005550.1 (SB04G005550.1), Sb04g011550.1 (SB04G011550.1), Sb04g036770.1 (SB04G036770.1), Sb04g036780.1 (SB04G036780.1)
   follows step 1
15. coumaraldehyde + NADPH => coumaryl-alcohol + NADP+ (EC 1.1.1.195; RXN-1102)
   enzyme: mannitol dehydrogenase, putative, encoded by Sb02g024190.1 (SB02G024190.1), Sb02g024200.1 (SB02G024200.1), Sb02g024210.1 (SB02G024210.1), Sb02g024220.1 (SB02G024220.1), Sb10g006270.1 (SB10G006270.1), Sb10g006280.1 (SB10G006280.1), Sb10g006290.1 (SB10G006290.1), Sb10g006300.1 (SB10G006300.1), Sb10g006310.1 (SB10G006310.1), Sb08g016410.1 (SB08G016410.1), Sb07g006090.1 (SB07G006090.1), Sb06g001430.1 (SB06G001430.1), Sb06g028240.1 (SB06G028240.1), Sb04g005950.1 (SB04G005950.1), Sb04g005950.2 (SB04G005950.2)

Genes (119): Sb03g035250.1, Sb03g035250.2, Sb03g042910.1, Sb02g001045.1, Sb02g001050.1, Sb02g020270.1, Sb01g046790.1, Sb01g046790.2, Sb01g047615.1, Sb01g016420.1, Sb01g016630.1, Sb01g048050.1, Sb01g048080.1, Sb01g048090.1, Sb01g048200.1, Sb10g009600.1, Sb10g009610.1, Sb10g010940.1, Sb10g012080.1, Sb01g048390.1, Sb10g026130.1, Sb01g027820.1, Sb07g007810.1, Sb07g022040.1, Sb06g016630.1, Sb06g032750.1, Sb06g033410.1, Sb04g001460.1, Sb04g005210.1, Sb01g037600.1, Sb01g037610.1, Sb04g031010.1, Sb03g000610.1, Sb10g004540.1, Sb07g028530.1, Sb07g028520.1, Sb07g028490.1, Sb07g028360.1, Sb07g003580.1, Sb02g027930.1, Sb03g006250.1, Sb03g007400.1, Sb03g009840.1, Sb03g009840.2, Sb03g011580.1, Sb03g022910.1, Sb03g022920.1, Sb03g022940.1, Sb03g022970.1, Sb03g028880.1, Sb03g028890.1, Sb03g038620.1, Sb03g038630.1, Sb03g038640.1, Sb03g041250.1, Sb02g014910.1, Sb02g028580.1, Sb02g028590.1, Sb02g028600.1, Sb02g028610.1, Sb02g028620.1, Sb02g028700.1, Sb01g044880.1, Sb01g044900.1, Sb01g046720.1, Sb01g003470.1, Sb01g003480.1, Sb10g005700.1, Sb10g024470.1, Sb10g024480.1, Sb10g024490.1, Sb10g024490.2, Sb10g024500.1, Sb10g024510.1, Sb10g024520.1, Sb10g027560.1, Sb10g027560.2, Sb10g027560.3, Sb09g003710.1, Sb07g005070.1, Sb07g021680.1, Sb07g027340.1, Sb06g026100.1, Sb06g026100.2, Sb06g029520.1, Sb06g029540.1, Sb06g029540.2, Sb06g029540.3, Sb06g029550.1, Sb06g029560.1, Sb06g029570.1, Sb06g029580.1, Sb06g029590.1, Sb06g029600.1, Sb06g029610.1, Sb06g029620.1, Sb06g029630.1, Sb05g020500.1, Sb04g004290.1, Sb04g005510.1, Sb04g005550.1, Sb04g011550.1, Sb04g036770.1, Sb04g036780.1, Sb02g024190.1, Sb02g024200.1, Sb02g024210.1, Sb02g024220.1, Sb10g006270.1, Sb10g006280.1, Sb10g006290.1, Sb10g006300.1, Sb10g006310.1, Sb08g016410.1, Sb07g006090.1, Sb06g001430.1, Sb06g028240.1, Sb04g005950.1, Sb04g005950.2

Identifier: PWY-361
Synonyms: monolignol biosynthesis; lignin biosynthesis
Pathway class: Lignins; Secondary cell wall
Linked pathways: coniferyl alcohol -> coniferin metabolism; coumaroyl-CoA -> resveratrol biosynthesis; sinapaldehyde -> ferulate and sinapate biosynthesis; coniferyl aldehyde -> monolignol glucosides biosynthesis -> ferulate and sinapate biosynthesis; 4-coumarate -> phenylpropanoid biosynthesis, initial reactions
Expected taxonomic range: Spermatophyta
Evidence: computational
